MapMan bin: Cytoskeleton organisation > microfilament network > actin organisation
Species: Brassica napus
Database: MapMan bin assignment (PLAZA 5.0)
Identifier: 20.2.3
Parent bin: Cytoskeleton organisation > microfilament network
Child terms with annotated genes: Cytoskeleton organisation > microfilament network > actin organisation > regulator protein (SCAB) (10); Cytoskeleton organisation > microfilament network > actin organisation > regulator protein (CAP1) (4); Cytoskeleton organisation > microfilament network > actin organisation > regulator protein (WALLIN) (4)

Cytoskeleton organisation > microfilament network > actin organisation > regulator protein (SCAB) (10):
- C08p31770
- A04p31220
- A07p22950
- C04p02250
- A07p17860
- C06p23570
- C04p24600
- A09p49400
- A05p01910
- C04p68590

Cytoskeleton organisation > microfilament network > actin organisation > regulator protein (CAP1) (4):
- C01p04280
- A01p03970
- A08p16780
- C03p85740

Cytoskeleton organisation > microfilament network > actin organisation > regulator protein (WALLIN) (4):
- C01p35720
- C09p23200
- C04p26930
- A09p18580
